# Risedronate Action Pathway (new) (SMP0126323, PW127916)

Organism: Homo sapiens
Category: Drug Action

## Reactions among these elements
1. Acetyl-CoA => 3-Hydroxy-3-methylglutaryl-CoA; catalyst: Hydroxymethylglutaryl-CoA synthase, cytoplasmic (HMGCS1)
2. 2 Acetyl-CoA <=> Acetoacetyl-CoA + Coenzyme A; catalyst: Acetyl-CoA acetyltransferase, mitochondrial (ACAT1)
3. Acetoacetyl-CoA + Acetyl-CoA => 3-Hydroxy-3-methylglutaryl-CoA; catalyst: Hydroxymethylglutaryl-CoA synthase, cytoplasmic (HMGCS1)
4. Acetoacetyl-CoA + Acetyl-CoA + Water => 3-Hydroxy-3-methylglutaryl-CoA + Coenzyme A + Hydrogen Ion; catalyst: Hydroxymethylglutaryl-CoA synthase, cytoplasmic (HMGCS1)
5. Acetoacetyl-CoA => HMG-CoA; catalyst: HMG-CoA-synthase (HMGCS1)
6. 2 Acetyl-CoA <=> Acetoacetyl-CoA; catalyst: Acetyl-CoA acetyltransferase, mitochondrial (ACAT1)
7. Dimethylallylpyrophosphate + Isopentenyl pyrophosphate => Geranyl-PP + Pyrophosphate; catalyst: Farnesyl pyrophosphate synthase (FDPS), Geranylgeranyl pyrophosphate synthase (GGPS1)
8. Geranyl-PP + Isopentenyl pyrophosphate => Farnesyl pyrophosphate + Pyrophosphate; catalyst: Farnesyl pyrophosphate synthase (FDPS), Geranylgeranyl pyrophosphate synthase (GGPS1)
9. 2 Farnesyl pyrophosphate + NADPH => Squalene + NADP + 2 Pyrophosphate; catalyst: Squalene synthase (FDFT1), squalene synthase
10. Farnesyl pyrophosphate + Isopentenyl pyrophosphate => Pyrophosphate + Geranylgeranyl-PP; catalyst: Geranylgeranyl pyrophosphate synthase
11. Isopentenyl pyrophosphate => Geranyl-PP; catalyst: Farnesyl pyrophosphate synthase (FDPS)

## Proteins
Farnesyl pyrophosphate synthase (FDPS, P14324); Mevalonate kinase (MVK, Q03426); Phosphomevalonate kinase (PMVK, Q15126); Squalene synthase (FDFT1, P37268); Diphosphomevalonate decarboxylase (MVD, P53602); Geranylgeranyl pyrophosphate synthase (GGPS1, O95749); Hydroxymethylglutaryl-CoA synthase, cytoplasmic (HMGCS1, Q01581); Acetyl-CoA acetyltransferase, mitochondrial (ACAT1, P24752)

## Genes in the diagram
HMGCLL1

## Compounds and other labels in the diagram
3-Hydroxy-3-methylglutaryl-CoA; Acetoacetyl-CoA; Acetyl-CoA; Adenosine diphosphate; Adenosine triphosphate; Apoptosis; Carbon dioxide; Cholesterol; Coenzyme A; Dimethylallylpyrophosphate; Farnesyl pyrophosphate; Geranyl-PP; Geranylgeranyl-PP; HMG-CoA; Hydrogen Ion; Isopentenyl pyrophosphate; Magnesium; NADP; NADPH; Phosphate; Protein; Pyrophosphate; Risedronate; Squalene; Water

## Summary
Risedronate also known as risedronic acid, is a third-generation bisphosphonate used to treat osteoporosis and Paget's disease. Risedronate binds to hydroxyapatite, during bone resorption risedronate is released and taken up by osteoclast through endocytosis. It goes to inhibit farnesyl pyrophosphate synthase, by doing so the components needed for prenylation lead to apoptosis within the osteoclast. In order to maximize absorption after consuming orally, it is best to avoid eating prior to consumption. Some patients may require supplements such as vitamin D and avoid calcium, antacids and divalent ions as it interferes with absorption.

## References
PMID 18214569, PMID 30650219, PMID 15981945, PMID 14702039, PMID 14574404, PMID 15489334